Organism: Waddlia chondrophila WSU 86-1044. Proteins placed by automatic annotation (unreviewed entries).

Sub-pathway: L-glutamate 5-semialdehyde from L-glutamate
Step 1 of 2: glutamate 5-kinase (EC 2.7.2.11). Genes: proB (wcw_1452, D6YRV6)
  L-glutamate + ATP = L-glutamyl 5-phosphate + ADP [RHEA:14877]
Step 2 of 2: glutamate-5-semialdehyde dehydrogenase (EC 1.2.1.41). Genes: proA (wcw_1453, D6YRV7)
  L-glutamate 5-semialdehyde + phosphate + NADP(+) = L-glutamyl 5-phosphate + NADPH + H(+) [RHEA:19541]

Sub-pathway: L-proline from L-glutamate 5-semialdehyde
Step 1 of 1: pyrroline-5-carboxylate reductase (EC 1.5.1.2). Genes: proC (wcw_1454, D6YRV8)
  L-proline + NAD(+) = (S)-1-pyrroline-5-carboxylate + NADH + 2 H(+) [RHEA:14105]
  L-proline + NADP(+) = (S)-1-pyrroline-5-carboxylate + NADPH + 2 H(+) [RHEA:14109]

Pathway: L-proline biosynthesis (amino-acid biosynthesis) in Waddlia chondrophila WSU 86-1044.
